Pathway: Caprolactam degradation - Breoghania sp. L-A4
KEGG pathway brn00930
Organism: Breoghania sp. L-A4 (Prokaryotes > Bacteria > Alphaproteobacteria > Breoghania)
Projected from a reference pathway through KEGG orthologs, so not all of it need apply to this organism.
Class: Metabolism > Xenobiotics biodegradation and metabolism

## Reactions
  5-Carboxy-2-pentenoyl-CoA => (3S)-3-Hydroxyadipyl-CoA. 5-Carboxy-2-pentenoyl-CoA + H2O <=> (3S)-3-Hydroxyadipyl-CoA (R06942, EC 4.2.1.17). Catalysed by enoyl-CoA hydratase: D1F64_01525; 3-hydroxyacyl-CoA dehydrogenase / enoyl-CoA hydratase / 3-hydroxybutyryl-CoA epimerase: D1F64_05870.
  (3S)-3-Hydroxyadipyl-CoA => 3-Oxoadipyl-CoA. (3S)-3-Hydroxyadipyl-CoA + NAD+ <=> 3-Oxoadipyl-CoA + NADH + H+ (R06941, EC 1.1.1.35). Catalysed by 3-hydroxyacyl-CoA dehydrogenase / enoyl-CoA hydratase / 3-hydroxybutyryl-CoA epimerase: D1F64_05870.
